AGORA2 Bacteroides uniformis ERR2221281: Reactions with no subsystem
Organism: Bacteroides uniformis ERR2221281
12 reactions and 3 genes.

- ADP [cytosol] + 4 proton [periplasm] + hydrogenphosphate [cytosol] => ATP [cytosol] + Water [cytosol] + 3 proton [cytosol]. ATP synthase (four protons for one ATP), periplasmatic, no gene assigned.
- 2 proton [cytosol] + 0.5 O2 [cytosol] + Ubiquinol-8 [cytosol] => Water [cytosol] + 2 proton [periplasm] + Ubiquinone-8 [cytosol]. cytochrome oxidase bd (ubiquinol-8: 2 protons), periplasmatic, no gene assigned.
- Reduced ferredoxin => Oxidized ferredoxin + Hydrogen in the cytosol. hydrogen:ferredoxin oxidoreductase (EC 1.12.7.2), no gene assigned.
- Hydrogen [cytosol] + 2 proton [cytosol] + Ubiquinone-8 [cytosol] => 2 proton [periplasm] + Ubiquinol-8 [cytosol]. hydrogenase (ubiquinone-8: 2 protons), periplasmatic, no gene assigned.
- proton + Nicotinamide adenine dinucleotide - reduced + Ubiquinone-8 => Nicotinamide adenine dinucleotide + Ubiquinol-8 in the cytosol. NADH dehydrogenase (ubiquinone-8 ) (EC 1.6.5.3), encoded by ERR2221281.contigs.RAST.CDS.871 or ERR2221281.contigs.RAST.CDS.2844.
- 4.5 proton [cytosol] + Nicotinamide adenine dinucleotide - reduced [cytosol] + Ubiquinone-8 [cytosol] => 3.5 proton [periplasm] + Nicotinamide adenine dinucleotide [cytosol] + Ubiquinol-8 [cytosol]. NADH dehydrogenase (ubiquinone-8 & 3.5 protons), periplasmatic, no gene assigned.
- 2-Demethylmenaquinone 8 + proton + Nicotinamide adenine dinucleotide - reduced => 2-Demethylmenaquinol 8 + Nicotinamide adenine dinucleotide in the cytosol. NADH dehydrogenase (demethylmenaquinone-8 & 0 protons) (EC 1.6.5.3), encoded by ERR2221281.contigs.RAST.CDS.2844 or ERR2221281.contigs.RAST.CDS.871.
- 2 proton [cytosol] + Nitrate [cytosol] + Ubiquinol-8 [cytosol] => Water [cytosol] + 2 proton [periplasm] + Nitrite [cytosol] + Ubiquinone-8 [cytosol]. Nitrate reductase (Ubiquinol-8), periplasmatic, no gene assigned.
- 6 Ferricytochrome c + 2 Water + Ammonium <=> 6 Ferrocytochrome C + 8 proton + Nitrite in the cytosol. Cytochrome c nitrite reductase (EC 1.7.2.2), encoded by ERR2221281.contigs.RAST.CDS.2947.
- 2 proton [cytosol] + Menaquinol 8 [cytosol] + 0.5 O2 [cytosol] => Water [cytosol] + 2 proton [periplasm] + Menaquinone 8 [cytosol]. cytochrome oxidase bd (menaquinol-8: 2 protons), periplasmatic, no gene assigned.
- proton + Menaquinone 8 + Nicotinamide adenine dinucleotide - reduced => Menaquinol 8 + Nicotinamide adenine dinucleotide in the cytosol. NADH dehydrogenase (menaquinone-8 & 0 protons) (EC 1.6.5.3), encoded by ERR2221281.contigs.RAST.CDS.871 or ERR2221281.contigs.RAST.CDS.2844.
- 0.0030965 10-Formyltetrahydrofolate + 0.0030965 2-Demethylmenaquinone 8 + 0.0030965 5-Methyltetrahydrofolate + 0.0030965 acyl carrier protein + 0.025011 Peptidoglycan polymer (n subunits) + 0.0030965 Adenosylcobalamin + 0.42793 L-alanine + 0.0030965 S-Adenosyl-L-methionine + 0.2467 L-arginine + 0.20083 L-asparagine + 0.20083 L-aspartate + 40.1102 ATP + 0.0030965 calcium(2+) + 0.0030965 Chloride + 0.010648 cardiolipin (tetraoctadecanoyl, n-C18:0) + 0.010648 cardiolipin (14-methyl-hexadecanoyl, anteiso-C17) + 0.010648 cardiolipin (15-methyl-hexadecanoyl, iso-C17) + 0.0030965 Coenzyme A + 0.0030965 Co2+ + 0.025011 core oligosaccharide lipid A + 0.084104 CTP + 0.0030965 Cu2+ + 0.076147 L-cysteine + 0.017137 dATP + 0.014906 dCTP + 0.014906 dGTP + DNA replication + 0.02504 dTDP-L-rhamnose + 0.017137 dTTP + 0.0030965 Flavin adenine dinucleotide oxidized + 0.0030965 Fe2+ + 0.0030965 Fe3+ + 0.21909 L-glutamine + 0.21909 L-glutamate + 0.50987 Glycine + 0.0030965 Reduced glutathione + 0.13541 GTP + 35.5403 Water + 0.079264 L-histidine + 0.2418 L-isoleucine + 0.0030965 potassium + 0.02504 KDO(2)-lipid IV(A) with laurate + 0.37539 L-leucine + 0.28544 L-lysine + 0.1278 L-methionine + 0.0030965 magnesium + 0.0030965 Mn2+ + 0.0030965 Menaquinone 8 + 0.0030965 Nicotinamide adenine dinucleotide + 0.0030965 Nicotinamide adenine dinucleotide phosphate + 0.010648 phosphatidylethanolamine (dioctadecanoyl, n-C18:0) + 0.010648 Phosphatidylethanolamine (14-methyl-hexadecanoyl, anteiso-C17) + 0.010648 Phosphatidylethanolamine (15-methyl-hexadecanoyl, iso-C17) + 0.010648 Phosphatidylglycerol (dioctadecanoyl, n-C18:0) + 0.010648 Phosphatidylglycerol (14-methyl-hexadecanoyl, anteiso-C17) + 0.010648 Phosphatidylglycerol (15-methyl-hexadecanoyl, iso-C17) + 0.15452 L-phenylalanine + 0.0030965 Protoheme + 0.18435 L-proline + Protein biosynthesis + 0.0030965 Putrescine + 0.0030965 Pyridoxal 5-phosphate + 0.0030965 Ubiquinone-8 + 0.0030965 Riboflavin + RNA transcription + 0.17946 L-serine + 0.0030965 Siroheme + 0.0030965 sulfate + 0.0030965 Spermidine + 0.0030965 5,6,7,8-Tetrahydrofolate + 0.0030965 Thiamine diphosphate + 0.21107 L-threonine + 0.047202 L-tryptophan + 0.12068 L-tyrosine + 0.025011 Undecaprenyl diphosphate + 0.090832 UTP + 0.35223 L-valine + 0.0030965 Zinc => 0.025011 Peptidoglycan polymer (n-1 subunits) + 40 ADP + 0.0030965 apoprotein + Produced biomass + 0.0030965 Cobinamide + 0.0030965 5,6-Dimethylbenzimidazole + 40 proton + 39.9969 hydrogenphosphate + 0.4846 Diphosphate in the cytosol. bio1, no gene assigned.

Genes: ERR2221281.contigs.RAST.CDS.871, ERR2221281.contigs.RAST.CDS.2844, ERR2221281.contigs.RAST.CDS.2947